Beta-alanine biosynthesis III

Organism: Lathyrus sativus
Source: Plant Reactome R-LST-1119297; GO: beta-alanine biosynthetic process (GO:0019483)

Inferred computationally, by protein orthology, from the curated rice pathway; names of forms and residue numbers follow that pathway's proteins.

Part of: Amino acid biosynthesis

Steps, following the curated links (steps without a link are placed after those that make their inputs):

(1) Conversion of uracil to dihydrouracil
NADPH + Ura -> 5,6-Dihydrouracil + NADP+
Compartment: plastid stroma
Catalyst: gene-LATHSAT_LOCUS3861, dihydropyrimidine dehydrogenase (NADP+) activity (EC 1.3.1.2)
Where:
  Ura = uracil

(2) Conversion of dihydrouracil to ureidopropionate
H2O + 5,6-Dihydrouracil -> UPROP
Compartment: cytosol
Catalyst: Homologues of dihydropyrimidinase, dihydropyrimidinase activity (EC 3.5.2.2)
Where:
  UPROP = N-carbamoyl-beta-alaninate
  Homologues of dihydropyrimidinase = any of gene-LATHSAT_LOCUS7822, gene-LATHSAT_LOCUS7824
Leads to: step 3

(3) Formation of Beta-alanine from ureidopropionate
H2O + UPROP -> NH3 + CO2 + b-Ala
Compartment: cytosol
Catalyst: Homologues of Beta-ureidopropionase, beta-ureidopropionase activity (EC 3.5.1.6)
Where:
  b-Ala = beta-alanine zwitterion
  Homologues of Beta-ureidopropionase = any of gene-LATHSAT_LOCUS30010, gene-LATHSAT_LOCUS30009
Leads on, in another pathway, to: Beta-alanine betaine biosynthesis

Participating genes (5): gene-LATHSAT_LOCUS30009, gene-LATHSAT_LOCUS30010, gene-LATHSAT_LOCUS3861, gene-LATHSAT_LOCUS7822, gene-LATHSAT_LOCUS7824